Glycolysis in Sphingomonas gellani

Class: Carbohydrate degradation. Proteins placed by automatic annotation (unreviewed entries).

Sub-pathway: D-glyceraldehyde 3-phosphate and glycerone phosphate from D-glucose
Step 2 of 4: glucose-6-phosphate isomerase (EC 5.3.1.9). Genes: pgi (SAMN05192583_0991, A0A1H8ANG5)
  alpha-D-glucose 6-phosphate = beta-D-fructose 6-phosphate [RHEA:11816]

Sub-pathway: D-glyceraldehyde 3-phosphate from glycerone phosphate
Step 1 of 1: triose-phosphate isomerase (EC 5.3.1.1). Genes: tpiA (SAMN05192583_2236, A0A1H8EMM4), SAMN05192583_3693 (A0A1H8JVU8)
  D-glyceraldehyde 3-phosphate = dihydroxyacetone phosphate [RHEA:18585]

Sub-pathway: pyruvate from D-glyceraldehyde 3-phosphate
Step 2 of 5: phosphoglycerate kinase (EC 2.7.2.3). Genes: pgk (SAMN05192583_2281, A0A1H8ETT6)
  (2R)-3-phosphoglycerate + ATP = (2R)-3-phospho-glyceroyl phosphate + ADP [RHEA:14801]
Step 3 of 5: phosphoglycerate mutase (2,3-diphosphoglycerate-dependent) (EC 5.4.2.11); phosphoglycerate mutase (2,3-diphosphoglycerate-independent) (EC 5.4.2.12). Genes: gpmA (SAMN05192583_3427, A0A1H8IXK7)
  (2R)-2-phosphoglycerate = (2R)-3-phosphoglycerate [RHEA:15901]
Step 4 of 5: phosphopyruvate hydratase (EC 4.2.1.11). Genes: eno (SAMN05192583_2214, A0A1H8EMA1)
  (2R)-2-phosphoglycerate = phosphoenolpyruvate + H2O [RHEA:10164]
Step 5 of 5: pyruvate kinase (EC 2.7.1.40). Genes: SAMN05192583_3420 (A0A1H8IYK3)
  pyruvate + ATP = phosphoenolpyruvate + ADP + H(+) [RHEA:18157]
